Oxidative phosphorylation in Roseovarius halotolerans

Class: Energy metabolism. Proteins placed by automatic annotation (unreviewed entries).

Member: cytochrome-c oxidase (EC 7.1.1.9). Genes: ctaDII (ROH8110_00512, A0A1X6YD23), ctaD (ROH8110_01558, A0A1X6YXT5), ROH8110_03209 (A0A1X6ZQY2)
  4 Fe(II)-[cytochrome c] + O2 + 8 H(+)(in) = 4 Fe(III)-[cytochrome c] + 2 H2O + 4 H(+)(out) [RHEA:11436]
Other members. Genes: ccoP (ROH8110_03206, A0A1X6ZQN1)
